Propanoate metabolism - Citrobacter braakii
KEGG pathway cbra00640
Organism: Citrobacter braakii (Prokaryotes > Bacteria > Enterobacteria > Citrobacter)
Derived from the reference map by orthology, which does not show that the pathway is active here.
Class: Metabolism > Carbohydrate metabolism

## Reactions
* Propenoyl-CoA <=> 3-Hydroxypropionyl-CoA. 3-Hydroxypropionyl-CoA <=> Propenoyl-CoA + H2O (R03045, EC 4.2.1.17). Catalysed by 3-hydroxyacyl-CoA dehydrogenase / enoyl-CoA hydratase / 3-hydroxybutyryl-CoA epimerase: fadJ (A6J81_24535); 3-hydroxyacyl-CoA dehydrogenase / enoyl-CoA hydratase / 3-hydroxybutyryl-CoA epimerase / enoyl-CoA isomerase: fadB (A6J81_16575).
* 3-Oxopropanoate => Acetyl-CoA. 3-Oxopropanoate + CoA + NAD+ <=> Acetyl-CoA + CO2 + NADH + H+ (R00705, EC 1.2.1.18, 1.2.1.27). Catalysed by malonate-semialdehyde dehydrogenase (acetylating) / methylmalonate-semialdehyde dehydrogenase: mmsA (A6J81_23165).
* 3-Oxopropanoate => Acetyl-CoA. 3-Oxopropanoate + CoA + NADP+ <=> Acetyl-CoA + CO2 + NADPH + H+ (R00706, EC 1.2.1.18). Catalysed by malonate-semialdehyde dehydrogenase (acetylating) / methylmalonate-semialdehyde dehydrogenase: mmsA.
* (R)-Methylmalonyl-CoA <=> Succinyl-CoA (R00833, EC 5.4.99.2). Catalysed by methylmalonyl-CoA mutase: A6J81_21480.
* Oxaloacetate + Propanoyl-CoA <=> 2-Methylcitrate. 2-Methylcitrate + CoA <=> Propanoyl-CoA + Oxaloacetate + H2O (R00931, EC 2.3.3.5). Catalysed by 2-methylcitrate synthase: A6J81_11555.
* 2-Methylcitrate => (Z)-But-2-ene-1,2,3-tricarboxylate. 2-Methylcitrate <=> (Z)-But-2-ene-1,2,3-tricarboxylate + H2O (R04424, EC 4.2.1.79). Catalysed by 2-methylcitrate dehydratase: A6J81_11550.
* (Z)-But-2-ene-1,2,3-tricarboxylate <=> (2S,3R)-3-Hydroxybutane-1,2,3-tricarboxylate. (2S,3R)-3-Hydroxybutane-1,2,3-tricarboxylate <=> (Z)-But-2-ene-1,2,3-tricarboxylate + H2O (R04425, EC 4.2.1.99). Catalysed by aconitate hydratase 2 / 2-methylisocitrate dehydratase: acnB (A6J81_12775); aconitate hydratase A / 2-methylisocitrate dehydratase: acnA (A6J81_05295).
* (2S,3R)-3-Hydroxybutane-1,2,3-tricarboxylate <=> Succinate. (2S,3R)-3-Hydroxybutane-1,2,3-tricarboxylate <=> Pyruvate + Succinate (R00409, EC 4.1.3.30). Catalysed by isocitrate/methylisocitrate lyase: A6J81_15615; methylisocitrate lyase: A6J81_11560.
* Propanoyl-CoA <=> Propionyladenylate. Propionyladenylate + CoA <=> AMP + Propanoyl-CoA (R00926, EC 6.2.1.1, 6.2.1.17). Catalysed by acetyl-CoA synthetase: acs (A6J81_15220); propionyl-CoA synthetase: prpE (A6J81_11545).
* Propionyladenylate <=> Propanoate. ATP + Propanoate <=> Diphosphate + Propionyladenylate (R01354, EC 6.2.1.1, 6.2.1.17). Catalysed by acetyl-CoA synthetase: acs; propionyl-CoA synthetase: prpE.
* Propanoyl phosphate <=> Propanoyl-CoA. Propanoyl-CoA + Orthophosphate <=> Propanoyl phosphate + CoA (R00921, EC 2.3.1.222, 2.3.1.8). Catalysed by phosphate acetyltransferase: A6J81_24740; phosphate propanoyltransferase: A6J81_01080.
* Propanoyl-CoA => Succinyl-CoA. Propanoyl-CoA + Succinate <=> Succinyl-CoA + Propanoate (R11773, EC 2.8.3.27). Catalysed by propionyl-CoA:succinyl-CoA transferase: A6J81_21465.
* 2-Oxobutanoate <=> Propanoyl-CoA. 2-Oxobutanoate + CoA <=> Propanoyl-CoA + Formate (R06987, EC 2.3.1.54). Catalysed by formate C-acetyltransferase: pflB (A6J81_08250), pflB (A6J81_20320).
* Enzyme N6-(dihydrolipoyl)lysine => Enzyme N6-(lipoyl)lysine. Enzyme N6-(dihydrolipoyl)lysine + NAD+ <=> Enzyme N6-(lipoyl)lysine + NADH + H+ (R07618, EC 1.8.1.4). Catalysed by dihydrolipoyl dehydrogenase: lpdA (A6J81_12800).
* Propanoate <=> Propanoyl phosphate. ATP + Propanoate <=> ADP + Propanoyl phosphate (R01353, EC 2.7.2.1, 2.7.2.15). Catalysed by acetate kinase: A6J81_24745; propionate kinase: A6J81_20315; propionate kinase: A6J81_01030.
* Propenoyl-CoA => Propanoyl-CoA. Propanoyl-CoA + NADP+ <=> Propenoyl-CoA + NADPH + H+ (R00919, EC 1.3.1.-). Catalysed by acrylyl-CoA reductase (NADPH): A6J81_19605.
* beta-Alanine <=> 3-Oxopropanoate. beta-Alanine + 2-Oxoglutarate <=> 3-Oxopropanoate + L-Glutamate (R00908, EC 2.6.1.19). Catalysed by 4-aminobutyrate aminotransferase: A6J81_03230; 4-aminobutyrate aminotransferase / (S)-3-amino-2-methylpropionate transaminase / 5-aminovalerate transaminase: A6J81_22935.
* Acetyl-CoA => Malonyl-CoA. ATP + Acetyl-CoA + HCO3- <=> ADP + Orthophosphate + Malonyl-CoA (R00742, EC 6.4.1.2). Catalysed by acetyl-CoA carboxylase, biotin carboxylase subunit: accC (A6J81_19580); acetyl-CoA carboxylase carboxyl transferase subunit alpha: A6J81_12425; acetyl-CoA carboxylase carboxyl transferase subunit beta: A6J81_24625; acetyl-CoA carboxylase biotin carboxyl carrier protein: A6J81_19585.
* (S)-Methylmalonyl-CoA => Propanoyl-CoA. (S)-Methylmalonyl-CoA <=> Propanoyl-CoA + CO2 (R00923, EC 4.1.1.-). Catalysed by methylmalonyl-CoA decarboxylase: A6J81_21470.
* (S)-Methylmalonate semialdehyde => Propanoyl-CoA. (S)-Methylmalonate semialdehyde + CoA + NAD+ <=> Propanoyl-CoA + CO2 + NADH + H+ (R00935, EC 1.2.1.27). Catalysed by malonate-semialdehyde dehydrogenase (acetylating) / methylmalonate-semialdehyde dehydrogenase: mmsA.
* Succinate <=> Succinyl-CoA. ATP + Succinate + CoA <=> ADP + Orthophosphate + Succinyl-CoA (R00405, EC 6.2.1.5). Catalysed by succinyl-CoA synthetase alpha subunit: A6J81_09440; succinyl-CoA synthetase beta subunit: A6J81_09445.
* Glycerone phosphate => Methylglyoxal. Glycerone phosphate <=> Methylglyoxal + Orthophosphate (R01016, EC 4.2.3.3). Catalysed by methylglyoxal synthase: mgsA (A6J81_07975).
* Methylglyoxal => Hydroxyacetone. Methylglyoxal + NADPH + H+ <=> Hydroxyacetone + NADP+ (R02528, EC 1.1.1.-). Catalysed by NADP-dependent alcohol dehydrogenase: A6J81_20940.
* Hydroxyacetone => Propane-1,2-diol. Propane-1,2-diol + NAD+ <=> Hydroxyacetone + NADH + H+ (R10717, EC 1.1.1.6). Catalysed by glycerol dehydrogenase: gldA (A6J81_15950), gldA (A6J81_20530).
* Propane-1,2-diol <=> (S)-Lactaldehyde. Propane-1,2-diol + NAD+ <=> (S)-Lactaldehyde + NADH + H+ (R02257, EC 1.1.1.77). Catalysed by lactaldehyde reductase: A6J81_22075.
* Methylglyoxal => Hydroxyacetone. Methylglyoxal + NADH + H+ <=> Hydroxyacetone + NAD+ (R10718, EC 1.1.1.-). Catalysed by methylglyoxal reductase: A6J81_02545.
* (S)-Lactaldehyde <=> Methylglyoxal. (S)-Lactaldehyde + NAD+ <=> Methylglyoxal + NADH + H+ (R10715, EC 1.1.1.6). Catalysed by glycerol dehydrogenase: gldA.
* Propane-1,2-diol => Propanal. Propane-1,2-diol <=> Propanal + H2O (R02376, EC 4.2.1.28). Catalysed by propanediol dehydratase large subunit: pduC (A6J81_01115); propanediol dehydratase medium subunit: pduD (A6J81_01110); propanediol dehydratase small subunit: A6J81_01105.
* Propanal => Propane-1-ol. Propane-1-ol + NAD+ <=> Propanal + NADH + H+ (R02377, EC 1.1.1.202). Catalysed by 1,3-propanediol dehydrogenase: A6J81_20550; 1-propanol dehydrogenase: A6J81_01055.
* Propanal => Propanoyl-CoA. Propanal + NAD+ + CoA <=> Propanoyl-CoA + NADH + H+ (R09097, EC 1.2.1.87). Catalysed by propionaldehyde dehydrogenase: A6J81_01060.

## Modules complete in this genome
* Methylcitrate cycle (M00982)
